Pyrimidine synthesis in Escherichia coli ERR2221318
Subsystem of AGORA2 Escherichia coli ERR2221318, a genome-scale metabolic model of Escherichia coli ERR2221318, version 2.01. It holds 23 reactions and 18 genes.

1. Carbamoyl-Phosphate Synthase (Glutamine-Hydrolysing), EC 6.3.5.5
   2 ATP + L-glutamine + Water + Bicarbonate => 2 ADP + Carbamoyl phosphate + L-glutamate + 2 proton + hydrogenphosphate  (cytosol)
   Genes: ERR2221318.contigs.RAST.CDS.1944 and ERR2221318.contigs.RAST.CDS.1945
   Rhea 18636; KEGG R00575; MetaNetX MNXR96485

2. aspartate carbamoyltransferase, EC 2.1.3.2
   L-aspartate + Carbamoyl phosphate => N-Carbamoyl-L-aspartate + proton + hydrogenphosphate  (cytosol)
   Genes: ERR2221318.contigs.RAST.CDS.2195 or ERR2221318.contigs.RAST.CDS.2196
   Rhea 20016; KEGG R01397; MetaNetX MNXR96080

3. Dihydroorotase, EC 3.5.2.3
   (S)-dihydroorotate + Water <=> N-Carbamoyl-L-aspartate + proton  (cytosol)
   Genes: ERR2221318.contigs.RAST.CDS.3618
   Rhea 24299; KEGG R01993; MetaNetX MNXR97428

4. CTP Synthase (Glutamine), EC 6.3.4.2
   ATP + L-glutamine + Water + UTP => ADP + CTP + L-glutamate + 2 proton + hydrogenphosphate  (cytosol)
   Genes: ERR2221318.contigs.RAST.CDS.4912
   Rhea 26429; KEGG R00573; MetaNetX MNXR96945

5. dihydoorotic acid dehydrogenase (quinone8), EC 1.3.5.2
   (S)-dihydroorotate + Ubiquinone-8 => Orotate + Ubiquinol-8  (cytosol)
   Genes: ERR2221318.contigs.RAST.CDS.3729
   MetaNetX MNXR68704

6. Orotidine-5-phosphate pyrophosphate phosphoribosyltransferase, EC 2.4.2.10
   Orotate + 5-Phospho-alpha-D-ribose 1-diphosphate => Orotidine 5-phosphate + Diphosphate  (cytosol)
   Genes: ERR2221318.contigs.RAST.CDS.2819
   MetaNetX MNXR69599

7. Orotidine-5-Phosphate Decarboxylase, EC 4.1.1.23
   proton + Orotidine 5-phosphate => Carbon dioxide + UMP  (cytosol)
   Genes: ERR2221318.contigs.RAST.CDS.1631
   Rhea 11599; KEGG R00965; MetaNetX MNXR102190

8. dihydroorotic acid (menaquinone-8), EC 1.3.5.2
   (S)-dihydroorotate + Menaquinone 8 => Menaquinol 8 + Orotate  (cytosol)
   Genes: ERR2221318.contigs.RAST.CDS.3729
   MetaNetX MNXR26702

9. Uridine Kinase (ATP:Uridine), EC 2.7.1.213, 2.7.1.48
   ATP + Uridine => ADP + proton + UMP  (cytosol)
   Genes: ERR2221318.contigs.RAST.CDS.2671
   KEGG R00964; MetaNetX MNXR105162

10. cytidine kinase (dCTP:Cytidine), EC 2.7.1.48
   Cytidine + dCTP => CMP + dCDP + proton  (cytosol)
   Genes: ERR2221318.contigs.RAST.CDS.2671
   MetaNetX MNXR73903

11. cytidine kinase (dUTP:Cytidine), EC 2.7.1.48
   Cytidine + dUTP => CMP + dUDP + proton  (cytosol)
   Genes: ERR2221318.contigs.RAST.CDS.2671
   MetaNetX MNXR73904

12. cytidine kinase (dATP:Cytidine), EC 2.7.1.48
   Cytidine + dATP => CMP + dADP + proton  (cytosol)
   Genes: ERR2221318.contigs.RAST.CDS.2671
   MetaNetX MNXR59265

13. cytidine kinase (dGTP:Cytidine), EC 2.7.1.48
   Cytidine + dGTP => CMP + dGDP + proton  (cytosol)
   Genes: ERR2221318.contigs.RAST.CDS.2671
   MetaNetX MNXR73843

14. cytidine kinase (dTTP:Cytidine), EC 2.7.1.48
   Cytidine + dTTP => CMP + dTDP + proton  (cytosol)
   Genes: ERR2221318.contigs.RAST.CDS.2671
   MetaNetX MNXR73844

15. uridine kinase (GTP:Uridine), EC 2.7.1.48
   GTP + Uridine => GDP + proton + UMP  (cytosol)
   Genes: ERR2221318.contigs.RAST.CDS.2671
   KEGG R00968; MetaNetX MNXR105163

16. uridine kinase (ITP:Uridine), EC 2.7.1.48
   ITP(3-) + Uridine => proton + IDP(3-) + UMP  (cytosol)
   Genes: ERR2221318.contigs.RAST.CDS.2671
   KEGG R00970; MetaNetX MNXR105164

17. uridine kinase (UTP:Uridine), EC 2.7.1.48
   Uridine + UTP => proton + UDP + UMP  (cytosol)
   Genes: ERR2221318.contigs.RAST.CDS.2671
   MetaNetX MNXR73712

18. uridine kinase (dCTP:Uridine), EC 2.7.1.48
   dCTP + Uridine => dCDP + proton + UMP  (cytosol)
   Genes: ERR2221318.contigs.RAST.CDS.2671
   MetaNetX MNXR73895

19. uridine kinase (dUTP:Uridine), EC 2.7.1.48
   dUTP + Uridine => dUDP + proton + UMP  (cytosol)
   Genes: ERR2221318.contigs.RAST.CDS.2671
   MetaNetX MNXR73896

20. uridine kinase (dATP:Uridine), EC 2.7.1.48
   dATP + Uridine => dADP + proton + UMP  (cytosol)
   Genes: ERR2221318.contigs.RAST.CDS.2671
   MetaNetX MNXR59266

21. uridine kinase (dGTP:Uridine), EC 2.7.1.48
   dGTP + Uridine => dGDP + proton + UMP  (cytosol)
   Genes: ERR2221318.contigs.RAST.CDS.2671
   MetaNetX MNXR73814

22. uridine kinase (dTTP:Uridine), EC 2.7.1.48
   dTTP + Uridine => dTDP + proton + UMP  (cytosol)
   Genes: ERR2221318.contigs.RAST.CDS.2671
   MetaNetX MNXR73845

23. yUMP synthetase, EC 4.2.1.70
   alpha-D-Ribose 5-phosphate + uracil <=> Water + Pseudouridine 5-phosphate  (cytosol)
   Genes: (ERR2221318.contigs.RAST.CDS.2411 and ERR2221318.contigs.RAST.CDS.2949) or (ERR2221318.contigs.RAST.CDS.368 and ERR2221318.contigs.RAST.CDS.3594 and ERR2221318.contigs.RAST.CDS.1648 and ERR2221318.contigs.RAST.CDS.3540 and ERR2221318.contigs.RAST.CDS.1971 and ERR2221318.contigs.RAST.CDS.2549)
   MetaNetX MNXR70083

Genes: ERR2221318.contigs.RAST.CDS.2195, ERR2221318.contigs.RAST.CDS.2196, ERR2221318.contigs.RAST.CDS.1944, ERR2221318.contigs.RAST.CDS.1945, ERR2221318.contigs.RAST.CDS.4912, ERR2221318.contigs.RAST.CDS.3729, ERR2221318.contigs.RAST.CDS.3618, ERR2221318.contigs.RAST.CDS.1631, ERR2221318.contigs.RAST.CDS.2819, ERR2221318.contigs.RAST.CDS.2671, ERR2221318.contigs.RAST.CDS.2411, ERR2221318.contigs.RAST.CDS.2949, ERR2221318.contigs.RAST.CDS.368, ERR2221318.contigs.RAST.CDS.3594, ERR2221318.contigs.RAST.CDS.1648, ERR2221318.contigs.RAST.CDS.3540, ERR2221318.contigs.RAST.CDS.1971, ERR2221318.contigs.RAST.CDS.2549